Murein Recycling in Nocardia terpenica IFM 0406
Subsystem of EMBL GEMs Nocardia terpenica IFM 0406, a genome-scale metabolic model of Nocardia terpenica IFM 0406. It holds 14 reactions and 6 genes.
The model file names no subsystems; reactions are grouped by the subsystem or pathway that their identifiers have in BiGG, VMH, KEGG or MetaCyc, so a group may be only a fragment of its pathway.

- D-Alanyl-D-alanine + H2O => 2 D-Alanine in the cytosol. D-alanine-D-alanine dipeptidase (EC 3.4.13.22), encoded by WP_067581746.1.
- H2O + Two disacharide linked murein units, tetrapeptide corsslinked tetrapeptide (A2pm->D-ala) (middle of chain) => Two linked disacharide tetrapeptide murein units (uncrosslinked, middle of chain) in the periplasm. Murein D,D-endopeptidase (murein4px4p) (periplasm), encoded by WP_082870776.1.
- Two linked disacharide tetrapeptide murein units (uncrosslinked, middle of chain) => 2 N-Acetyl-D-glucosamine(anhydrous)N-Acetylmuramyl-tetrapeptide in the periplasm. Murein lytic transglycosylase (murein4p4p) (periplasm), no gene assigned.
- N-Acetyl-D-glucosamine(anhydrous)N-Acetylmuramyl-tetrapeptide + H2O => L-alanine-D-glutamate-meso-2,6-diaminoheptanedioate-D-alanine + N-Acetyl-D-glucosamine(anhydrous)N-Acetylmuramic acid in the periplasm. N-Acetyl-D-glucosamine(anhydrous)N-Acetylmuramyl-tetrapeptide amidase (periplasm), no gene assigned.
- H2O + Two disacharide linked murein units, pentapeptide crosslinked tetrapeptide (A2pm->D-ala) (middle of chain) => Two linked disacharide pentapeptide and tetrapeptide murein units (uncrosslinked, middle of chain) in the periplasm. Murein D,D-endopeptidase (murein5px4p) (periplasm), encoded by WP_082870776.1.
- H2O + Two disacharide linked murein units, pentapeptide corsslinked tripeptide (A2pm->A2pm) (middle of chain) => Two linked disacharide pentapeptide and tripeptide murein units (uncrosslinked, middle of chain) in the periplasm. Murein L,D-endopeptidase (murein5px3p) (periplasm), encoded by WP_067589397.1 or WP_082871252.1 or WP_082871734.1.
- Two linked disacharide tetrapeptide and tripeptide murein units (uncrosslinked, middle of chain) => N-Acetyl-D-glucosamine(anhydrous)N-Acetylmuramyl-tripeptide + N-Acetyl-D-glucosamine(anhydrous)N-Acetylmuramyl-tetrapeptide in the periplasm. Murein lytic transglycosylase (murein4p3p) (periplasm), no gene assigned.
- N-Acetyl-D-glucosamine(anhydrous)N-Acetylmuramyl-tripeptide + H2O => L-alanine-D-glutamate-meso-2,6-diaminoheptanedioate + N-Acetyl-D-glucosamine(anhydrous)N-Acetylmuramic acid in the periplasm. N-Acetyl-D-glucosamine(anhydrous)N-Acetylmuramyl-tripeptide amidase (periplasm), no gene assigned.
- N-Acetyl-D-glucosamine(anhydrous)N-Acetylmuramyl-tripeptide [periplasm] + H+ [periplasm] => N-Acetyl-D-glucosamine(anhydrous)N-Acetylmuramyl-tripeptide [cytosol] + H+ [cytosol]. GlcNAc-anhMurNAc tripeptide transport in via proton symport (periplasm), no gene assigned.
- N-Acetyl-D-glucosamine(anhydrous)N-Acetylmuramyl-tripeptide + H2O => N-Acetyl-D-glucosamine + 1,6-anhydrous-N-Acetylmuramyl-tripeptide in the cytosol. N-Acetyl-D-glucosamine(anhydrous)N-Acetylmuramyl-tripeptide beta -1,4-N-acetylglucosaminidase, encoded by WP_067579009.1.
- N-Acetyl-D-glucosamine + ATP => N-Acetyl-D-glucosamine 6-phosphate + ADP + H+ in the cytosol. N-acetylglucosamine kinase (EC 2.7.1.59), no gene assigned.
- 1,6-anhydrous-N-Acetylmuramyl-tripeptide + H2O => L-alanine-D-glutamate-meso-2,6-diaminoheptanedioate + 1,6-anhydrous-N-Acetylmuramate in the cytosol. Anhydrous-N-Acetylmuramyl-tripeptide amidase, no gene assigned.
- L-alanine-D-glutamate-meso-2,6-diaminoheptanedioate + ATP + UDP-N-acetylmuramate => ADP + H+ + Phosphate + UDP-N-acetylmuramoyl-L-alanyl-D-gamma-glutamyl-meso-2,6-diaminopimelate in the cytosol. UDP-N-acetylmuramate:L-alanyl-gamma-D-glutamyl-meso-diaminopimelate ligase, no gene assigned.
- 1,6-anhydrous-N-Acetylmuramate + ATP + H2O => N-acetylmuramate 6-phosphate + ADP + H+ in the cytosol. 1,6-anhydrous-N-Acetylmuramate kinase, no gene assigned.

Genes: WP_067579009.1, WP_067581746.1, WP_082870776.1, WP_067589397.1, WP_082871252.1, WP_082871734.1